A KEGG organism pathway
Organism: Aerophototrophica crusticola (Prokaryotes > Bacteria > Alphaproteobacteria > Aerophototrophica)
Projected from a reference pathway through KEGG orthologs, so not all of it need apply to this organism.
Only part of this genome's gene assignments is listed here.

[Reactions]
- Sulfate <=> Adenylyl sulfate. ATP + Sulfate <=> Diphosphate + Adenylyl sulfate (R00529, EC 2.7.7.4). Catalysed by bifunctional enzyme CysN/CysC: cysC (HHL28_03080); sulfate adenylyltransferase subunit 2: cysD (HHL28_03085).
- Adenylyl sulfate => 3'-Phosphoadenylyl sulfate. ATP + Adenylyl sulfate <=> ADP + 3'-Phosphoadenylyl sulfate (R00509, EC 2.7.1.25). Catalysed by bifunctional enzyme CysN/CysC: cysC.
- 3-(Methylthio)propanoyl-CoA => 3-(Methylthio)acryloyl-CoA. 3-(Methylthio)propanoyl-CoA + Acceptor <=> 3-(Methylthio)acryloyl-CoA + Reduced acceptor (R11130, EC 1.3.99.41). Catalysed by 3-(methylsulfanyl)propanoyl-CoA dehydrogenase: HHL28_09655.
- O-Acetyl-L-serine + Hydrogen sulfide => L-Cysteine. O-Acetyl-L-serine + Hydrogen sulfide <=> L-Cysteine + Acetate (R00897, EC 2.5.1.47). Catalysed by cysteine synthase: HHL28_07250.
- 3'-Phosphoadenylyl sulfate => Adenylyl sulfate. 3'-Phosphoadenylyl sulfate + H2O <=> Adenylyl sulfate + Orthophosphate (R00508, EC 3.1.3.7). Catalysed by 3'(2'), 5'-bisphosphate nucleotidase: cysQ (HHL28_04830).
- O-Succinyl-L-homoserine + Hydrogen sulfide => Succinate + L-Homocysteine. O-Succinyl-L-homoserine + Hydrogen sulfide <=> L-Homocysteine + Succinate (R01288, EC 2.5.1.-). Catalysed by O-succinylhomoserine sulfhydrylase: metZ (HHL28_16650).
- Thiosulfate => Sulfite. Thiosulfate + Cyanide ion <=> Sulfite + Thiocyanate (R01931, EC 2.8.1.1). Catalysed by thiosulfate/3-mercaptopyruvate sulfurtransferase: sseA (HHL28_07260).

[Other genes on the map]
- cysT (HHL28_14945): sulfate/thiosulfate transport system permease protein [K02046]
- HHL28_05020: ABC transporter substrate-binding protein [K15553]

This pathway is Sulfur metabolism - Aerophototrophica crusticola.
KEGG pathway acru00920
Class: Metabolism > Energy metabolism
